MapMan bin: Carbohydrate metabolism > sucrose metabolism > biosynthesis
Species: Lolium perenne
Database: MapMan bin assignment (PLAZA 5.0)
Identifier: 3.1.2
Parent bin: Carbohydrate metabolism > sucrose metabolism
Child terms with annotated genes: Carbohydrate metabolism > sucrose metabolism > biosynthesis > cytosolic triose-phosphate isomerase (2); Carbohydrate metabolism > sucrose metabolism > biosynthesis > cytosolic fructose-bisphosphate aldolase (2); Carbohydrate metabolism > sucrose metabolism > biosynthesis > cytosolic fructose-1,6-bisphosphatase (2); Carbohydrate metabolism > sucrose metabolism > biosynthesis > cytosolic phosphoglucose isomerase (1); Carbohydrate metabolism > sucrose metabolism > biosynthesis > cytosolic phosphoglucomutase (1); Carbohydrate metabolism > sucrose metabolism > biosynthesis > cytosolic UDP-glucose pyrophosphorylase (2); Carbohydrate metabolism > sucrose metabolism > biosynthesis > sucrose-phosphate synthase (5); Carbohydrate metabolism > sucrose metabolism > biosynthesis > sucrose-phosphate phosphatase (2)

Carbohydrate metabolism > sucrose metabolism > biosynthesis > cytosolic triose-phosphate isomerase (2):
V3.Lp_chr3_0G19948, V3.Lp_chr3_0G3812

Carbohydrate metabolism > sucrose metabolism > biosynthesis > cytosolic fructose-bisphosphate aldolase (2):
V3.Lp_chr7_0.1G10152, V3.Lp_chr3_0G22048

Carbohydrate metabolism > sucrose metabolism > biosynthesis > cytosolic fructose-1,6-bisphosphatase (2):
V3.Lp_chr1_0G16220, V3.Lp_chr3_0G20326

Carbohydrate metabolism > sucrose metabolism > biosynthesis > cytosolic phosphoglucose isomerase (1):
V3.Lp_chr1_0G1210

Carbohydrate metabolism > sucrose metabolism > biosynthesis > cytosolic phosphoglucomutase (1):
- V3.Lp_chr4_0G6728

Carbohydrate metabolism > sucrose metabolism > biosynthesis > cytosolic UDP-glucose pyrophosphorylase (2):
- V3.Lp_chr5_0G18266
- V3.Lp_chr6_0G2238

Carbohydrate metabolism > sucrose metabolism > biosynthesis > sucrose-phosphate synthase (5):
- V3.Lp_chr3_0G22498
- V3.Lp_chr3_0G470
- V3.Lp_chr4_0G10768
- V3.Lp_chr6_0G5636
- V3.Lp_chr7_0.1G12078

Carbohydrate metabolism > sucrose metabolism > biosynthesis > sucrose-phosphate phosphatase (2):
V3.Lp_chr1_0G3380, V3.Lp_chr2_0G10908
